# Folate biosynthesis - Gilliamella apicola
KEGG pathway gap00790
Organism: Gilliamella apicola (Prokaryotes > Bacteria > other Gammaproteobacteria > Gilliamella)
Projected from a reference pathway through KEGG orthologs, so not all of it need apply to this organism.
Class: Metabolism > Metabolism of cofactors and vitamins

## Tetrahydrofolate biosynthesis, GTP => THF (module M00126, complete in this genome)
1. GTP => Formamidopyrimidine nucleoside triphosphate. GTP + H2O <=> Formamidopyrimidine nucleoside triphosphate (R00428, EC 3.5.4.16). Catalysed by GTP cyclohydrolase IA: GAPWK_0053.
2. Formamidopyrimidine nucleoside triphosphate => 2,5-Diaminopyrimidine nucleoside triphosphate. Formamidopyrimidine nucleoside triphosphate + H2O <=> 2,5-Diaminopyrimidine nucleoside triphosphate + Formate (R05046, EC 3.5.4.16). Catalysed by GTP cyclohydrolase IA: GAPWK_0053.
3. 2,5-Diaminopyrimidine nucleoside triphosphate <=> 2,5-Diamino-6-(5'-triphosphoryl-3',4'-trihydroxy-2'-oxopentyl)-amino-4-oxopyrimidine (R05048, EC 3.5.4.16). Catalysed by GTP cyclohydrolase IA: GAPWK_0053.
4. 2,5-Diamino-6-(5'-triphosphoryl-3',4'-trihydroxy-2'-oxopentyl)-amino-4-oxopyrimidine => 7,8-Dihydroneopterin 3'-triphosphate. 7,8-Dihydroneopterin 3'-triphosphate + H2O <=> 2,5-Diamino-6-(5'-triphosphoryl-3',4'-trihydroxy-2'-oxopentyl)-amino-4-oxopyrimidine (R04639, EC 3.5.4.16). Catalysed by GTP cyclohydrolase IA: GAPWK_0053.
5. 7,8-Dihydroneopterin 3'-triphosphate => Dihydroneopterin phosphate. 7,8-Dihydroneopterin 3'-triphosphate + H2O <=> Dihydroneopterin phosphate + Diphosphate (R04638, EC 3.6.1.67). Catalysed by dihydroneopterin triphosphate diphosphatase: GAPWK_2391.
6. Dihydroneopterin phosphate => 7,8-Dihydroneopterin. Reaction R04621. No gene is listed for this step.
7. 7,8-Dihydroneopterin => 6-(Hydroxymethyl)-7,8-dihydropterin. 7,8-Dihydroneopterin <=> Glycolaldehyde + 6-(Hydroxymethyl)-7,8-dihydropterin (R03504, EC 4.1.2.25). Catalysed by 7,8-dihydroneopterin aldolase/epimerase/oxygenase: GAPWK_1802.
8. 6-(Hydroxymethyl)-7,8-dihydropterin => 6-Hydroxymethyl-7,8-dihydropterin diphosphate. ATP + 6-(Hydroxymethyl)-7,8-dihydropterin <=> AMP + 6-Hydroxymethyl-7,8-dihydropterin diphosphate (R03503, EC 2.7.6.3). Catalysed by 2-amino-4-hydroxy-6-hydroxymethyldihydropteridine diphosphokinase: GAPWK_2500.
9. From the product of step 7: 6-(Hydroxymethyl)-7,8-dihydropterin => Dihydropteroate. 6-(Hydroxymethyl)-7,8-dihydropterin + 4-Aminobenzoate <=> Dihydropteroate + H2O (R03066, EC 2.5.1.15). Catalysed by dihydropteroate synthase: GAPWK_2547.
10. From the product of step 8: 6-Hydroxymethyl-7,8-dihydropterin diphosphate => Dihydropteroate. 6-Hydroxymethyl-7,8-dihydropterin diphosphate + 4-Aminobenzoate <=> Diphosphate + Dihydropteroate (R03067, EC 2.5.1.15). Catalysed by dihydropteroate synthase: GAPWK_2547.
11. Dihydropteroate => Dihydrofolate. ATP + Dihydropteroate + L-Glutamate <=> ADP + Orthophosphate + Dihydrofolate (R02237, EC 6.3.2.12, 6.3.2.17). Catalysed by dihydrofolate synthase / folylpolyglutamate synthase: GAPWK_2346.
12. Dihydrofolate <=> Tetrahydrofolate. Tetrahydrofolate + NAD+ <=> Dihydrofolate + NADH + H+ (R00936, EC 1.5.1.3). Catalysed by dihydrofolate reductase: GAPWK_2225. Alternatively: Tetrahydrofolate + NADP+ <=> Dihydrofolate + NADPH + H+ (R00939, EC 1.5.1.3). Catalysed by dihydrofolate reductase: GAPWK_2225.

## PreQ1 biosynthesis, GTP => 7-Aminomethyl-7-deazaguanine (module M00988, complete in this genome)
1. GTP => Formamidopyrimidine nucleoside triphosphate. Reaction R00428 (GAPWK_0053), as in step 1 of module M00126.
2. Formamidopyrimidine nucleoside triphosphate => 2,5-Diaminopyrimidine nucleoside triphosphate. Reaction R05046 (GAPWK_0053), as in step 2 of module M00126.
3. 2,5-Diaminopyrimidine nucleoside triphosphate => 2,5-Diamino-6-(5'-triphosphoryl-3',4'-trihydroxy-2'-oxopentyl)-amino-4-oxopyrimidine. Reaction R05048 (GAPWK_0053), as in step 3 of module M00126.
4. 2,5-Diamino-6-(5'-triphosphoryl-3',4'-trihydroxy-2'-oxopentyl)-amino-4-oxopyrimidine => 7,8-Dihydroneopterin 3'-triphosphate. Reaction R04639 (GAPWK_0053), as in step 4 of module M00126.
5. 7,8-Dihydroneopterin 3'-triphosphate => 6-Carboxy-5,6,7,8-tetrahydropterin. 7,8-Dihydroneopterin 3'-triphosphate + H2O <=> 6-Carboxy-5,6,7,8-tetrahydropterin + Acetaldehyde + Triphosphate (R09959, EC 4.1.2.50). Catalysed by 6-pyruvoyltetrahydropterin/6-carboxytetrahydropterin synthase: GAPWK_1851.
6. 6-Carboxy-5,6,7,8-tetrahydropterin => 7-Carboxy-7-carbaguanine. 6-Carboxy-5,6,7,8-tetrahydropterin <=> 7-Carboxy-7-carbaguanine + Ammonia (R10002, EC 4.3.99.3). Catalysed by 7-carboxy-7-deazaguanine synthase: GAPWK_1852.
7. 7-Carboxy-7-carbaguanine => 7-Cyano-7-carbaguanine. 2 ATP + Ammonia + 7-Carboxy-7-carbaguanine <=> 2 AMP + 2 Diphosphate + 7-Cyano-7-carbaguanine (R09978, EC 6.3.4.20). Catalysed by 7-cyano-7-deazaguanine synthase: GAPWK_0853.
8. 7-Cyano-7-carbaguanine => 7-Aminomethyl-7-carbaguanine. 7-Aminomethyl-7-carbaguanine + 2 NADP+ <=> 7-Cyano-7-carbaguanine + 2 NADPH + 2 H+ (R07605, EC 1.7.1.13). Catalysed by 7-cyano-7-deazaguanine reductase: GAPWK_0852.

## Molybdenum cofactor biosynthesis, GTP => molybdenum cofactor (module M00880, complete in this genome)
1. GTP => (8S)-3',8-Cyclo-7,8-dihydroguanosine 5'-triphosphate. GTP + S-Adenosyl-L-methionine + Reduced acceptor <=> (8S)-3',8-Cyclo-7,8-dihydroguanosine 5'-triphosphate + 5'-Deoxyadenosine + L-Methionine + Acceptor (R09394, EC 4.1.99.22). Catalysed by GTP 3',8-cyclase: GAPWK_2503.
2. (8S)-3',8-Cyclo-7,8-dihydroguanosine 5'-triphosphate => Precursor Z. (8S)-3',8-Cyclo-7,8-dihydroguanosine 5'-triphosphate + H2O <=> Precursor Z + Diphosphate (R11372, EC 4.6.1.17). Catalysed by cyclic pyranopterin monophosphate synthase: GAPWK_2325.
3. Precursor Z => Molybdopterin. Precursor Z + 2 Thiocarboxy-[sulfur-carrier protein] <=> Molybdopterin + 2 Sulfur-carrier protein (R09395, EC 2.8.1.12). Catalysed by molybdopterin synthase catalytic subunit: GAPWK_2323.
4. Molybdopterin => Adenylated molybdopterin. ATP + Molybdopterin <=> Diphosphate + Adenylated molybdopterin (R09726, EC 2.7.7.75). Catalysed by molybdopterin adenylyltransferase: GAPWK_2060.
5. Adenylated molybdopterin => Molybdoenzyme molybdenum cofactor. Adenylated molybdopterin + Molybdate <=> Molybdoenzyme molybdenum cofactor + AMP + H2O (R09735, EC 2.10.1.1). Catalysed by molybdopterin molybdotransferase: GAPWK_1798.

## Further reactions
* GTP => 2,5-Diamino-6-(5-phospho-D-ribosylamino)pyrimidin-4(3H)-one. GTP + 4 H2O <=> Formate + 2,5-Diamino-6-(5-phospho-D-ribosylamino)pyrimidin-4(3H)-one + 2 Orthophosphate (R00425, EC 3.5.4.25). Catalysed by GTP cyclohydrolase II: GAPWK_1916.
* 7,8-Dihydroneopterin 3'-triphosphate => 6-Pyruvoyltetrahydropterin. 7,8-Dihydroneopterin 3'-triphosphate <=> 6-Pyruvoyltetrahydropterin + Triphosphate (R04286, EC 4.2.3.12). Catalysed by 6-pyruvoyltetrahydropterin/6-carboxytetrahydropterin synthase: GAPWK_1851.
* 7,8-Dihydroneopterin => 7,8-Dihydroxanthopterin. 7,8-Dihydroneopterin + Oxygen <=> 7,8-Dihydroxanthopterin + Formate + Glycolaldehyde (R11037, EC 1.13.11.81). Catalysed by 7,8-dihydroneopterin aldolase/epimerase/oxygenase: GAPWK_1802.
* 7,8-Dihydroneopterin <=> 7,8-Dihydromonapterin (R11073, EC 5.1.99.8). Catalysed by 7,8-dihydroneopterin aldolase/epimerase/oxygenase: GAPWK_1802.
* 4-(beta-D-Ribofuranosyl)aniline 5'-phosphate + 6-Hydroxymethyl-7,8-dihydropterin diphosphate => N-[(7,8-Dihydropterin-6-yl)methyl]-4-(beta-D-ribofuranosyl)aniline 5'-phosphate. 6-Hydroxymethyl-7,8-dihydropterin diphosphate + 4-(beta-D-Ribofuranosyl)aniline 5'-phosphate <=> N-[(7,8-Dihydropterin-6-yl)methyl]-4-(beta-D-ribofuranosyl)aniline 5'-phosphate + Diphosphate (R10339, EC 2.5.1.105). Catalysed by 7,8-dihydropterin-6-yl-methyl-4-(beta-D-ribofuranosyl)aminobenzene 5'-phosphate synthase: GAPWK_0655.
* Dihydrofolate <=> Folate. Dihydrofolate + NAD+ <=> Folate + NADH + H+ (R02235, EC 1.5.1.3). Catalysed by dihydrofolate reductase: GAPWK_2225.
* Folate => Tetrahydrofolate. Tetrahydrofolate + 2 NAD+ <=> Folate + 2 NADH + 2 H+ (R00937, EC 1.5.1.3). Catalysed by dihydrofolate reductase: GAPWK_2225.
* Tetrahydrofolate <=> THF-L-glutamate. ATP + Tetrahydrofolate + L-Glutamate <=> ADP + Orthophosphate + THF-L-glutamate (R00942, EC 6.3.2.17). Catalysed by dihydrofolate synthase / folylpolyglutamate synthase: GAPWK_2346.
* Folate => Tetrahydrofolate. Tetrahydrofolate + 2 NADP+ <=> Folate + 2 NADPH + 2 H+ (R00940, EC 1.5.1.3). Catalysed by dihydrofolate reductase: GAPWK_2225.
* Dihydrofolate <=> Folate. Dihydrofolate + NADP+ <=> Folate + NADPH + H+ (R02236, EC 1.5.1.3). Catalysed by dihydrofolate reductase: GAPWK_2225.
* 7,8-Dihydrobiopterin => Tetrahydrobiopterin. Tetrahydrobiopterin + NADP+ <=> 7,8-Dihydrobiopterin + NADPH + H+ (R11765, EC 1.5.1.3). Catalysed by dihydrofolate reductase: GAPWK_2225.
* Molybdoenzyme molybdenum cofactor => Guanylyl molybdenum cofactor. Molybdoenzyme molybdenum cofactor + GTP <=> Guanylyl molybdenum cofactor + Diphosphate (R11581, EC 2.7.7.77). Catalysed by molybdenum cofactor guanylyltransferase: GAPWK_0042.
* Chorismate => 4-Amino-4-deoxychorismate. Chorismate + L-Glutamine <=> 4-Amino-4-deoxychorismate + L-Glutamate (R01716, EC 2.6.1.85). Catalysed by para-aminobenzoate synthetase component II: GAPWK_0539; para-aminobenzoate synthetase / 4-amino-4-deoxychorismate lyase: GAPWK_0538.
* 4-Amino-4-deoxychorismate => 4-Aminobenzoate. 4-Amino-4-deoxychorismate <=> 4-Aminobenzoate + Pyruvate (R05553, EC 4.1.3.38). Catalysed by para-aminobenzoate synthetase / 4-amino-4-deoxychorismate lyase: GAPWK_0538.
* THF-polyglutamate <=> THF-polyglutamate. ATP + THF-polyglutamate(n) + L-Glutamate <=> ADP + Orthophosphate + THF-polyglutamate(n+1) (R04241, EC 6.3.2.17). Catalysed by dihydrofolate synthase / folylpolyglutamate synthase: GAPWK_2346.

## Modules complete in this genome
* Tetrahydrofolate biosynthesis, GTP => THF (M00126)
* Molybdenum cofactor biosynthesis, GTP => molybdenum cofactor (M00880)
* PreQ1 biosynthesis, GTP => 7-Aminomethyl-7-deazaguanine (M00988)
